One subsystem of Psychrobacter_glaciei_A18_bc62_testmultiplegenomes (TheMEMOLab/SalmonMicrobialGenomeAtlas_SMGA), a genome-scale metabolic model of Psychrobacter glaciei: 10 reactions and 6 genes.
The model file names no subsystems; reactions are grouped by the subsystem or pathway that their identifiers have in BiGG, VMH, KEGG or MetaCyc, so a group may be only a fragment of its pathway.

1. CTP 2 C Methyl D erythritol 4 phosphate cytidylyltransferase, EC 2.7.7.60
   CTP + 2-C-methyl-D-erythritol 4-phosphate => Diphosphate + 4-(cytidine 5'-diphospho)-2-C-methyl-D-erythritol  (cytosol)
   Genes: Psychrobacter_glaciei_A18_bc62__testmultiplegenomes.RAST.CDS.441

2. ATP 4 Cytidine 5 diphospho 2 C methyl D erythritol 2 phosphotransferase, EC 2.7.1.148
   ATP + 4-(cytidine 5'-diphospho)-2-C-methyl-D-erythritol => H+ + ADP + 2-phospho-4-(cytidine 5'-diphospho)-2-C-methyl-D-erythritol  (cytosol)
   Genes: Psychrobacter_glaciei_A18_bc62__testmultiplegenomes.RAST.CDS.2481

3. 2 Phospho 4 cytidine 5 diphospho 2 C methyl D erythritol CMP lyase cyclizing, EC 4.6.1.12
   2-phospho-4-(cytidine 5'-diphospho)-2-C-methyl-D-erythritol <=> CMP + 2-C-methyl-D-erythritol 2,4-cyclodiphosphate  (cytosol)
   Genes: Psychrobacter_glaciei_A18_bc62__testmultiplegenomes.RAST.CDS.1399

4. 1 Deoxy D xylulose 5 phosphate isomeroreductase, EC 1.1.1.267
   NADP+ + 2-C-methyl-D-erythritol 4-phosphate <=> H+ + NADPH + 1-deoxy-D-xylulose 5-phosphate  (cytosol)
   Genes: Psychrobacter_glaciei_A18_bc62__testmultiplegenomes.RAST.CDS.520

5. isopentenyl diphosphate NADP plus oxidoreductase, EC 1.17.1.2
   H+ + NADPH + 1-hydroxy-2-methyl-2-(E)-butenyl 4-diphosphate => H2O + NADP+ + Isopentenyl diphosphate  (cytosol)
   Genes: Psychrobacter_glaciei_A18_bc62__testmultiplegenomes.RAST.CDS.279

6. GPPSYN RXN, EC 2.5.1.1
   Dimethylallyl diphosphate + Isopentenyl diphosphate => H+ + Diphosphate + Geranyl diphosphate  (cytosol)
   Genes: unknown gene

7. Geranyl diphosphate isopentenyl diphosphate geranyltrans transferase, EC 2.5.1.10
   Isopentenyl diphosphate + Geranyl diphosphate => H+ + Diphosphate + Farnesyl diphosphate  (cytosol)
   Genes: Psychrobacter_glaciei_A18_bc62__testmultiplegenomes.RAST.CDS.40

8. 2E 6E farnesyl diphosphate isopentenyl diphosphate farnesyltranstransferase adding 4 isopentenyl units, EC 2.5.1.30
   4 Isopentenyl diphosphate + Farnesyl diphosphate => 4 H+ + 4 Diphosphate + All-trans-Heptaprenyl diphosphate  (cytosol)
   Genes: unknown gene

9. 2E 6E farnesyl diphosphate isopentenyl diphosphate cistransferase adding 8 isopentenyl units, EC 2.5.1.31
   7 Isopentenyl diphosphate + Trans,trans,cis-Geranylgeranyl diphosphate => 7 H+ + 7 Diphosphate + Undecaprenyl diphosphate  (cytosol)
   Genes: unknown gene

10. R08210, EC 1.17.1.2
   H+ + NADH + 1-hydroxy-2-methyl-2-(E)-butenyl 4-diphosphate => H2O + NAD+ + Dimethylallyl diphosphate  (cytosol)
   Genes: Psychrobacter_glaciei_A18_bc62__testmultiplegenomes.RAST.CDS.279

Subsystem: Terpenoid backbone biosynthesis